AGORA2 Streptococcus mutans ERR2221288: Galactose metabolism
Organism: Streptococcus mutans ERR2221288
9 reactions and 10 genes.

- H2O + Lactose 6-phosphate <=> 6-Phospho-D-galactose + D-glucose in the cytosol. 6-phospho-beta-galactosidase (EC 3.2.1.85), no gene assigned.
- H2O + Lactose 6-phosphate <=> 6-Phospho-D-galactose + beta D-glucose in the cytosol. 6-phospho-beta-galactosidase (EC 3.2.1.85), encoded by ERR2221288.contigs.RAST.CDS.1531. MetaNetX MNXR59466.
- 6-Phospho-D-galactose <=> D-Tagatose 6-phosphate in the cytosol. galactose-6-phosphate isomerase (EC 5.3.1.26), encoded by ERR2221288.contigs.RAST.CDS.1525 or ERR2221288.contigs.RAST.CDS.1526. MetaNetX MNXR55526.
- ATP + D-Galactose => ADP + D-galactopyranose 1-phosphate + H+ in the cytosol. Galactokinase (EC 2.7.1.6), encoded by ERR2221288.contigs.RAST.CDS.769. MetaNetX MNXR32659.
- D-galactopyranose 1-phosphate + H+ + UTP <=> Diphosphate + UDP-D-galactose(2-) in the cytosol. Galactose-1-Phosphate Uridylyltransferase (EC 2.7.7.10, 2.7.7.64), encoded by ERR2221288.contigs.RAST.CDS.768. Rhea 14212; KEGG R00502; MetaNetX MNXR100014.
- UDPglucose <=> UDP-D-galactose(2-) in the cytosol. UDPglucose 4-Epimerase (EC 5.1.3.2), encoded by ERR2221288.contigs.RAST.CDS.767 or ERR2221288.contigs.RAST.CDS.843. KEGG R00291; MetaNetX MNXR105057.
- D-galactopyranose 1-phosphate + UDPglucose <=> D-Glucose 1-phosphate + UDP-D-galactose(2-) in the cytosol. UDPglucose-Hexose-1-Phosphate Uridylyltransferase (EC 2.7.7.12), no gene assigned. KEGG R00955; MetaNetX MNXR105090.
- D-Glucose 1-phosphate + H+ + UTP <=> Diphosphate + UDPglucose in the cytosol. UTP-Glucose-1-Phosphate Uridylyltransferase (EC 2.7.7.9), encoded by ERR2221288.contigs.RAST.CDS.1038. MetaNetX MNXR69105.
- D-Tagatose 1,6-biphosphate <=> Dihydroxyacetone phosphate + Glyceraldehyde 3-phosphate in the cytosol. Tagatose-bisphosphate aldolase (EC 4.1.2.40), encoded by ERR2221288.contigs.RAST.CDS.1528 or ERR2221288.contigs.RAST.CDS.289. MetaNetX MNXR51075.

Genes: ERR2221288.contigs.RAST.CDS.1531, ERR2221288.contigs.RAST.CDS.1525, ERR2221288.contigs.RAST.CDS.1526, ERR2221288.contigs.RAST.CDS.769, ERR2221288.contigs.RAST.CDS.768, ERR2221288.contigs.RAST.CDS.1038, ERR2221288.contigs.RAST.CDS.1528, ERR2221288.contigs.RAST.CDS.289, ERR2221288.contigs.RAST.CDS.767, ERR2221288.contigs.RAST.CDS.843